Organism: Gossypium hirsutum
Source: MapMan bin assignment (PLAZA 5.0)

TRNA pseudouridine synthase (12):
Gohir.A01G183800, Gohir.A02G058800, Gohir.A02G061800, Gohir.A03G024400, Gohir.A04G052200, Gohir.A06G168500, Gohir.D01G174800, Gohir.D02G064500, Gohir.D02G067400, Gohir.D03G144100, Gohir.D04G087600, Gohir.D06G176200

TRNA pseudouridine synthase (2):
Gohir.A05G354600, Gohir.D04G058500

TRNA pseudouridine synthase (2):
Gohir.A11G254200, Gohir.D11G264000

Dual-specificity tRNA/rRNA pseudouridine synthase (13):
Gohir.A03G053960 Gohir.D06G176900 Gohir.D05G115600 Gohir.D08G223000 Gohir.A03G053840 Gohir.A05G183200 Gohir.A08G206200 Gohir.A06G178100 Gohir.A05G115100 Gohir.D05G186100 Gohir.D01G008200 Gohir.A01G008100 Gohir.D03G113100

TRNA pseudouridine synthase (2):
Gohir.A05G181600, Gohir.D05G184600

MapMan bin: RNA processing > RNA modification > pseudouridylation
Identifier: 16.5.3
Parent bin: RNA processing > RNA modification
Child terms with annotated genes: RNA processing > RNA modification > pseudouridylation > tRNA pseudouridine synthase (TruA) (12); RNA processing > RNA modification > pseudouridylation > tRNA pseudouridine synthase (TruB) (2); RNA processing > RNA modification > pseudouridylation > tRNA pseudouridine synthase (TruD) (2); RNA processing > RNA modification > pseudouridylation > dual-specificity tRNA/rRNA pseudouridine synthase (RluA) (13); RNA processing > RNA modification > pseudouridylation > tRNA pseudouridine synthase (Pus10) (2)
